DUMP biosynthesis in Rhizobium freirei PRF 81

Class: Pyrimidine metabolism. Proteins placed by automatic annotation (unreviewed entries).

Sub-pathway: dUMP from dCTP (dUTP route)
Step 2 of 2: dUTP diphosphatase (EC 3.6.1.23). Genes: dut (RHSP_66208, N6UA53)
  dUTP + H2O = dUMP + diphosphate + H(+) [RHEA:10248]
